Gemmobacter-aquarius (paromita98/RECONSTRUCTION-OF-GENOME-SCALE-METABOLIC-MODEL): gentisate degradation II
Organism: Paragemmobacter aquarius
3 reactions and 1 gene.

reaction | equation | compartment | EC | gene rule | PMID
(R)-Malate:NAD+ oxidoreductase (decarboxylating) | NAD + D-Malate -> CO2 + Pyruvate + NADH | cytosol | 1.1.1.83 | - | -
(R)-Malate hydro-lyase | D-Malate <-> H2O + Maleate | cytosol | 4.2.1.31 | NZ_CP028918_1_290449_291051 | -
Gentisate:oxygen 1,2-oxidoreductase (decyclizing) | O2 + Gentisate -> H+ + Maleylpyruvate | cytosol | 1.13.11.4 | - | -